Folate biosynthesis in Salinibacterium UTAS2018

Genome GCF_004118935.1 (Actinomycetota); 7 of 9 orthologous groups present.

- FolE, GTP cyclohydrolase I (COG0302; EC 3.5.4.16): ESZ53_RS07845 (WP_129072316.1, 194 aa)
- NIF3, GTP cyclohydrolase II (COG0327; EC 3.5.4.16): ESZ53_RS03370 (WP_129071540.1, 272 aa)
- FolB, Dihydroneopterin aldolase (COG1539; EC 4.1.2.25): ESZ53_RS07835 (WP_129072315.1, 139 aa)
- FolK, 7,8-dihydro-6-hydroxymethylpterin-pyrophosphokinase (COG0801; EC 2.7.6.3): ESZ53_RS07830 (WP_129072314.1, 175 aa)
- FolP, Dihydropteroate synthase (COG0294; EC 2.5.1.15): ESZ53_RS01165 (WP_129071162.1, 301 aa), ESZ53_RS07840 (WP_246837251.1, 269 aa)
- FolC, Folylpolyglutamate synthase/Dihydrofolate synthase (COG0285; EC 6.3.2.12;EC 6.3.2.17): ESZ53_RS04075 (WP_210403833.1, 510 aa)
- FolA, Dihydrofolate reductase (COG0262; EC 1.5.1.3): ESZ53_RS00250 (WP_129070998.1, 194 aa)
Not found in this genome: FolE2 (COG1469), PhoA (COG1785)
